Pathway: Carbon fixation pathways in prokaryotes - Mumia sp. ZJ1417
KEGG pathway muz00720
Organism: Mumia sp. ZJ1417 (Prokaryotes > Bacteria > Actinomycetota > Mumia)
Projected from a reference pathway through KEGG orthologs, so not all of it need apply to this organism.
Class: Metabolism > Energy metabolism

[Phosphate acetyltransferase-acetate kinase pathway, acetyl-CoA => acetate (module M00579, complete in this genome)]
1. Acetyl-CoA <=> Acetyl phosphate. Acetyl-CoA + Orthophosphate <=> CoA + Acetyl phosphate (R00230, EC 2.3.1.8). Catalysed by phosphate acetyltransferase: pta (H4N58_17115).
2. Acetyl phosphate <=> Acetate. ATP + Acetate <=> ADP + Acetyl phosphate (R00315, EC 2.7.2.1). Catalysed by acetate kinase: H4N58_05010.

[Reductive citrate cycle (Arnon-Buchanan cycle) (module M00173, partly present)]
1. Acetyl-CoA => Pyruvate. 2 Reduced ferredoxin + Acetyl-CoA + CO2 + 2 H+ <=> 2 Oxidized ferredoxin + Pyruvate + CoA (R01196, EC 1.2.7.11). Catalysed by 2-oxoglutarate/2-oxoacid ferredoxin oxidoreductase subunit alpha: H4N58_16880; 2-oxoglutarate/2-oxoacid ferredoxin oxidoreductase subunit beta: H4N58_16885.
2. Pyruvate => Phosphoenolpyruvate. Reaction R00199 or R00206. No gene is listed for this step.
3. Phosphoenolpyruvate => Oxaloacetate. Reaction R00345. No gene is listed for this step.
  Alternative to steps 2-3: Pyruvate => Oxaloacetate. ATP + Pyruvate + HCO3- <=> ADP + Orthophosphate + Oxaloacetate (R00344, EC 6.4.1.1). Catalysed by pyruvate carboxylase: H4N58_15725.
4. Oxaloacetate => (S)-Malate. (S)-Malate + NAD+ <=> Oxaloacetate + NADH + H+ (R00342, EC 1.1.1.37). Catalysed by malate dehydrogenase: H4N58_16005.
5. (S)-Malate <=> Fumarate. (S)-Malate <=> Fumarate + H2O (R01082, EC 4.2.1.2). Catalysed by fumarate hydratase, class II: H4N58_04580.
6. Fumarate <=> Succinate. Quinone + Succinate <=> Hydroquinone + Fumarate (R02164, EC 1.3.5.1). Catalysed by succinate dehydrogenase flavoprotein subunit: H4N58_15905; succinate dehydrogenase iron-sulfur subunit: H4N58_15900; succinate dehydrogenase cytochrome b subunit: H4N58_15910.
7. Succinate => Succinyl-CoA. ATP + Succinate + CoA <=> ADP + Orthophosphate + Succinyl-CoA (R00405, EC 6.2.1.5). Catalysed by succinyl-CoA synthetase alpha subunit: sucD (H4N58_16050); succinyl-CoA synthetase beta subunit: sucC (H4N58_16055).
8. Succinyl-CoA => 2-Oxoglutarate. 2 Reduced ferredoxin + Succinyl-CoA + CO2 + 2 H+ <=> 2 Oxidized ferredoxin + 2-Oxoglutarate + CoA (R01197, EC 1.2.7.11, 1.2.7.3). Catalysed by 2-oxoglutarate/2-oxoacid ferredoxin oxidoreductase subunit alpha: H4N58_16880; 2-oxoglutarate/2-oxoacid ferredoxin oxidoreductase subunit beta: H4N58_16885.
9. 2-Oxoglutarate => Isocitrate. Isocitrate + NADP+ <=> 2-Oxoglutarate + CO2 + NADPH + H+ (R00267, EC 1.1.1.42). Catalysed by isocitrate dehydrogenase: H4N58_12615.
10. Isocitrate => cis-Aconitate. Isocitrate <=> cis-Aconitate + H2O (R01900, EC 4.2.1.3). Catalysed by aconitate hydratase: H4N58_11170.
11. cis-Aconitate => Citrate. Citrate <=> cis-Aconitate + H2O (R01325, EC 4.2.1.3). Catalysed by aconitate hydratase: H4N58_11170.
12. Citrate => (3S)-Citryl-CoA. Reaction R01322. No gene is listed for this step.
13. (3S)-Citryl-CoA => Oxaloacetate + Acetyl-CoA. Reaction R00354. No gene is listed for this step.

[Further reactions]
  Acetyl-CoA => Malonyl-CoA. ATP + Acetyl-CoA + HCO3- <=> ADP + Orthophosphate + Malonyl-CoA (R00742, EC 6.4.1.2). Catalysed by acetyl-CoA carboxylase biotin carboxyl carrier protein: H4N58_17170.
  (S)-Methylmalonyl-CoA => (R)-Methylmalonyl-CoA. (R)-Methylmalonyl-CoA <=> (S)-Methylmalonyl-CoA (R02765, EC 5.1.99.1). Catalysed by methylmalonyl-CoA/ethylmalonyl-CoA epimerase: mce (H4N58_06115).
  (R)-Methylmalonyl-CoA <=> Succinyl-CoA (R00833, EC 5.4.99.2). Catalysed by methylmalonyl-CoA mutase: H4N58_03745, scpA (H4N58_03750).
  Acetoacetyl-CoA => Acetyl-CoA. 2 Acetyl-CoA <=> CoA + Acetoacetyl-CoA (R00238, EC 2.3.1.9). Catalysed by acetyl-CoA C-acetyltransferase: H4N58_03160, H4N58_06120, H4N58_11095, H4N58_13590, H4N58_19110.
  10-Formyltetrahydrofolate => 5,10-Methenyltetrahydrofolate. 5,10-Methenyltetrahydrofolate + H2O <=> 10-Formyltetrahydrofolate + H+ (R01655, EC 3.5.4.9). Catalysed by methylenetetrahydrofolate dehydrogenase (NADP+) / methenyltetrahydrofolate cyclohydrolase: H4N58_16020.
  5,10-Methenyltetrahydrofolate => 5,10-Methylenetetrahydrofolate. 5,10-Methylenetetrahydrofolate + NADP+ <=> 5,10-Methenyltetrahydrofolate + NADPH (R01220, EC 1.5.1.5). Catalysed by methylenetetrahydrofolate dehydrogenase (NADP+) / methenyltetrahydrofolate cyclohydrolase: H4N58_16020.
  5,10-Methylenetetrahydrofolate => 5-Methyltetrahydrofolate. 5-Methyltetrahydrofolate + NAD+ <=> 5,10-Methylenetetrahydrofolate + NADH + H+ (R07168, EC 1.5.1.54). Catalysed by methylenetetrahydrofolate reductase (NADH): metF (H4N58_07775).
  Acetate => Acetyl-CoA. ATP + Acetate + CoA <=> AMP + Diphosphate + Acetyl-CoA (R00235, EC 6.2.1.1). Catalysed by acetyl-CoA synthetase: acs (H4N58_01600).

[Modules complete in this genome]
  Phosphate acetyltransferase-acetate kinase pathway, acetyl-CoA => acetate (M00579)
